Type II secretion/Type IV pili in Candidatus Woesebacteria bacterium GW2011 GWF1 31 35

Genome GCA_001029755.1 (Other_Bacteria); 11 of 27 orthologous groups present.

- FimT, Type IV pilus assembly protein FimT or FimU (COG4970): UR17_C0001G0670 (AKM83453.1, 165 aa)
- GspE, Type II secretion system/type IV pilus assembly ATPase GspE/PulE/PilB (COG2804): UR17_C0001G0659 (AKM83442.1, 578 aa)
- GspF, Type II secretion system/type IV pilus membrane platform protein GspF/PulF/PilC (COG1459): UR17_C0001G0661 (AKM83444.1, 401 aa)
- GspL, Type II secretion system/type IV pilus alignment protein GspL/PulL/PilM (COG4972): UR17_C0001G0681 (AKM83464.1, 335 aa)
- GspM, Type II secretion system/type IV pilus alignment protein GspM/PulM/PilN (COG3166): UR17_C0001G0230 (AKM83038.1, 189 aa)
- GspO, Type II secretion system/type IV prepilin peptidase GspO/PulO/PilD (COG2165): UR17_C0001G0662 (AKM83445.1, 196 aa), UR17_C0001G0664 (AKM83447.1, 204 aa), UR17_C0001G0666 (AKM83449.1, 172 aa), UR17_C0001G0667 (AKM83450.1, 153 aa), UR17_C0001G0668 (AKM83451.1, 165 aa), UR17_C0001G0669 (AKM83452.1, 153 aa), UR17_C0001G0672 (AKM83455.1, 161 aa)
- PilO, Type II secretion system/type IV pilus alignment protein PilO (COG3167): UR17_C0001G0231 (AKM83039.1, 219 aa)
- PilE, Type IV pilus minor pilin/pseudopilin PilE (COG4968): UR17_C0001G0100 (AKM82910.1, 232 aa)
- PilF, Type IV pilus assembly pilotin PilF, contains TPR repeats (COG3063): UR17_C0001G0499 (AKM83287.1, 585 aa)
- PilT, Type IV pilus retraction ATPase PilT/PilU (COG2805): UR17_C0001G0660 (AKM83443.1, 355 aa)
- PilV, Type IV pilus minor pilin/pseudopilin PilV (COG4967): UR17_C0001G0671 (AKM83454.1, 143 aa)
Not found in this genome: EpsS (COG6003), GspC (COG3031), GspD (COG1450), GspN (COG6001), GspO (COG1989), GspS (COG6002), ComE (COG4796), PulJ (COG4795), FimV (COG3170), PilA (COG4969), PilJ (COG6004), PilW (COG4966), PilX (COG4726), PilY1 (COG3419), PilX2 (COG6006), PilY2 (COG6005)
